Proline degradation in Halomicronema hongdechloris C2206

Genome GCF_002075285.3 (Cyanobacteriota); 1 of 2 orthologous groups present.

- AdhE, Succinate-semialdehyde dehydrogenase (COG1012; EC 1.2.1.16): XM38_RS04265 (WP_088429166.1, 894 aa), XM38_RS16585 (WP_088430448.1, 462 aa), XM38_RS17420 (WP_315862220.1, 464 aa)
  (1) succinate semialdehyde + NADP(+) + H2O = succinate + NADPH + 2 H(+). (2) succinate semialdehyde + NAD(+) + H2O = succinate + NADH + 2 H(+)
Not found in this genome: PutA (COG0506)
